# Protein homeostasis > protein quality control > ER Quality Control (ERQC) machinery > BiP chaperone system > ERdj3B-BiP-SDF2 chaperone complex > co-chaperone component ERdj3a

Organism: Olea europaea
Source: MapMan bin assignment (PLAZA 5.0)

Genes assigned to this bin (2):
- Oeu008458.1
- Oeu047381.1

Identifier: 19.1.1.2.1.2
Parent bin: Protein homeostasis > protein quality control > ER Quality Control (ERQC) machinery > BiP chaperone system > ERdj3B-BiP-SDF2 chaperone complex
